A KEGG organism pathway
Organism: Mytilus californianus (California mussel) (Eukaryotes > Animals > other Protostomes > Mollusks)
Genes are placed on KEGG's reference pathway by orthology. The organism may not use every step.

Interactions and regulation (reference wiring, genes placed by orthology):
- Key: -> activation, -| inhibition, => induced expression, =| repressed expression, --- binding, -+- dissociation, ..> indirect effect, -/- lost interaction, ... state change.
- 127715627 [RAD50] --- 127707711 [MRE11]; 127731926 [RBBP8]
- 127731926 [RBBP8] --- 127707711 [MRE11]
- 127706285 [SYCP3]/127714005 [SYCP3] -| 127733431 [BRCA2]
- 127733431 [BRCA2] --- 127730124 [SHFM1]

Genes:
- 127715627: DNA repair protein RAD50-like [K10866; EC 3.6.-.-]
- 127707711: double-strand break repair protein MRE11-like [K10865]
- 127731926: putative leucine-rich repeat-containing protein DDB_G0290503 isoform X1 [K20773; EC 3.1.-.-]
- 127725725: DNA topoisomerase 2-binding protein 1-like isoform X1 [K10728]
- 127738666: BRISC and BRCA1-A complex member 2-like [K12173]
- 127738012: lys-63-specific deubiquitinase BRCC36-like [K11864; EC 3.4.19.-]
- 127733431: breast cancer type 2 susceptibility protein homolog [K08775]
- 127730124: 26S proteasome complex subunit SEM1-like [K10881]
- 127706285: synaptonemal complex protein 3-like [K19528]
- 127714005: synaptonemal complex protein 3-like [K19528]
- 127713093: replication protein A 70 kDa DNA-binding subunit-like [K07466]
- 127727049: replication protein A 32 kDa subunit-like [K10739]
- 127698577: DNA repair protein RAD51 homolog 1 [K04482]
- 127699138: DNA repair protein RAD51 homolog 2-like [K10869]
- 127712732: DNA repair protein RAD51 homolog 3-like [K10870]
- 127712557: DNA repair protein RAD51 homolog 4-like isoform X1 [K10871]
- 127729241: DNA repair protein XRCC2-like [K10879]
- 127698181: DNA repair protein XRCC3-like [K10880]
- 127731601: DNA repair and recombination protein RAD54-like isoform X1 [K10875; EC 5.6.2.-]
- 127709466: DNA repair and recombination protein RAD54B-like [K10877; EC 5.6.2.-]
- 127706028: DNA polymerase delta catalytic subunit-like [K02327; EC 2.7.7.7]
- 127709248: DNA polymerase delta subunit 2-like [K02328]
- 127710877: DNA polymerase delta subunit 4-like [K03505]
- 127706935: DNA topoisomerase 3-beta-1-like isoform X1 [K03165; EC 5.6.2.1]
- 127709182: DNA topoisomerase 3-alpha-like isoform X1 [K03165; EC 5.6.2.1]

Name of this pathway: Homologous recombination - Mytilus californianus (California mussel)
KEGG pathway mcaf03440
Class: Genetic Information Processing > Replication and repair
